UMP biosynthesis via de novo pathway in Mesorhizobium alhagi CCNWXJ12-2

Class: Pyrimidine metabolism. Proteins placed by automatic annotation (unreviewed entries).

Sub-pathway: (S)-dihydroorotate from bicarbonate
Step 1 of 3: carbamoyl-phosphate synthase (glutamine-hydrolyzing) (EC 6.3.5.5); glutaminase (EC 3.5.1.2). Genes: carA (MAXJ12_10428, H0HPK6)
  hydrogencarbonate + L-glutamine + 2 ATP + H2O = carbamoyl phosphate + L-glutamate + 2 ADP + phosphate + 2 H(+) [RHEA:18633]
  L-glutamine + H2O = L-glutamate + NH4(+) [RHEA:15889]
Step 1 of 3: carbamoyl-phosphate synthase (glutamine-hydrolyzing) (EC 6.3.5.5); carbamoyl-phosphate synthase (ammonia) (EC 6.3.4.16). Genes: carB (MAXJ12_10318, H0HPI4)
  hydrogencarbonate + L-glutamine + 2 ATP + H2O = carbamoyl phosphate + L-glutamate + 2 ADP + phosphate + 2 H(+) [RHEA:18633]
  hydrogencarbonate + NH4(+) + 2 ATP = carbamoyl phosphate + 2 ADP + phosphate + 2 H(+) [RHEA:18029]
Step 2 of 3: aspartate carbamoyltransferase (EC 2.1.3.2). Genes: pyrB (MAXJ12_21429, H0HVS8)
  carbamoyl phosphate + L-aspartate = N-carbamoyl-L-aspartate + phosphate + H(+) [RHEA:20013]

Sub-pathway: orotate from (S)-dihydroorotate (quinone route)
Step 1 of 1: dihydroorotate dehydrogenase (quinone) (EC 1.3.5.2). Genes: pyrD (MAXJ12_10762, H0HPS2)
  (S)-dihydroorotate + a quinone = orotate + a quinol [RHEA:30187]

Sub-pathway: UMP from orotate
Step 1 of 2: orotate phosphoribosyltransferase (EC 2.4.2.10). Genes: pyrE (MAXJ12_12397, H0HQP9)
  orotidine 5'-phosphate + diphosphate = orotate + 5-phospho-alpha-D-ribose 1-diphosphate [RHEA:10380]
Step 2 of 2: orotidine-5'-phosphate decarboxylase (EC 4.1.1.23). Genes: pyrF (MAXJ12_03553, H0HKQ3)
  orotidine 5'-phosphate + H(+) = UMP + CO2 [RHEA:11596]
